Gut microbiome atlas model msp_1261: Peptidoglycan biosynthesis
Organism: unclassified Clostridiales 2 (metagenomic species pangenome msp_1261)
8 reactions.
The model file names no subsystems; reactions are grouped by the subsystem or pathway that their identifiers have in BiGG, VMH, KEGG or MetaCyc, so a group may be only a fragment of its pathway.

reaction | equation | compartment | EC | gene rule | PMID
rxn03140: UDP-N-acetylmuramoyl-L-alanyl-D-glutamyl-L-lysine:alanyl-D-alanine | ATP + Ala-Ala + UDP-N-acetylmuramoyl-L-alanyl-D-glutamyl-L-lysine -> ADP + Phosphate + H+ + UDP-N-acetylmuramoyl-L-alanyl-D-glutamyl-L-lysyl-D-alanyl-D-alanine | cytosol | 6.3.2.10 | - | -
rxn03141: UDP-N-acetylmuramoyl-L-alanyl-D-glutamyl-L-lysine:alanyl-D-alanine | ATP + Ala-Ala + UDP-N-acetylmuramoyl-L-alanyl-gamma-D-glutamyl-L-lysine -> ADP + Phosphate + H+ + UDPMurAc(oyl-L-Ala-D-gamma-Glu-L-Lys-D-Ala-D-Ala) | cytosol | 6.3.2.10 | - | -
rxn03903: UDPMurAc(oyl-L-Ala-D-gamma-Glu-L-Lys-D-Ala-D-Ala):undecaprenyl- | Undecaprenylphosphate + UDPMurAc(oyl-L-Ala-D-gamma-Glu-L-Lys-D-Ala-D-Ala) <-> UMP + MurAc(oyl-L-Ala-D-gamma-Glu-L-Lys-D-Ala-D-Ala)-diphospho- undecaprenol | cytosol | 2.7.8.13 | - | -
rxn03904: UDPMurAc(oyl-L-Ala-D-gamma-Glu-L-Lys-D-Ala-D-Ala):undecaprenyl- | Undecaprenylphosphate + UDP-N-acetylmuramoyl-L-alanyl-D-glutamyl-6-carboxy-L-lysyl-D-alanyl- D-alanine <-> UMP + Undecaprenyl-diphospho-N-acetylmuramoyl-L-alanyl-D-glutamyl-meso-2-6-diaminopimeloyl-D-alanyl-D-alanine | cytosol | 2.7.8.13 | - | -
rxn03408: UDP-N-acetylglucosamine-N-acetylmuramyl-(pentapeptide)pyrophosphoryl-undecaprenol N-acetylglucosamine transferase | UDP-N-acetylglucosamine + Undecaprenyl-diphospho-N-acetylmuramoyl-L-alanyl-D-glutamyl-meso-2-6-diaminopimeloyl-D-alanyl-D-alanine <-> UDP + Undecaprenyl-diphospho-N-acetylmuramoyl--N-acetylglucosamine-L-ala-D-glu-meso-2-6-diaminopimeloyl-D-ala-D-ala | cytosol | 2.4.1.227 | - | -
rxn03933: UDP-N-acetylglucosamine-N-acetylmuramyl-(pentapeptide)pyrophosphoryl-undecaprenol N-acetylglucosamine transferase | UDP-N-acetylglucosamine + MurAc(oyl-L-Ala-D-gamma-Glu-L-Lys-D-Ala-D-Ala)-diphospho- undecaprenol <-> UDP + Undecaprenyl-diphospho-N-acetylmuramoyl-(N-acetylglucosamine)-L-alanyl-gamma-D-glutamyl-L-lysyl-D-alanyl-D-alanine | cytosol | 2.4.1.227 | - | -
rxn03900: ATP:undecaprenol phosphotransferase | ATP + Undecaprenol -> ADP + Undecaprenylphosphate | cytosol | 2.7.1.66 | - | -
rxn03901: Undecaprenyl-diphosphate phosphohydrolase | H2O + Bactoprenyl diphosphate -> Phosphate + H+ + Undecaprenylphosphate | cytosol | 3.6.1.27 | - | -